Hydrogen sulfide biosynthesis in Providencia alcalifaciens DSM 30120

Class: Sulfur metabolism. Proteins placed by automatic annotation (unreviewed entries).

Sub-pathway: sulfite from sulfate
Step 1 of 3: sulfate adenylyltransferase (EC 2.7.7.4). Genes: cysN (PROVALCAL_02445, B6XG70), cysD (PROVALCAL_02446, B6XG71)
  sulfate + ATP + H(+) = adenosine 5'-phosphosulfate + diphosphate [RHEA:18133]
Step 2 of 3: adenylyl-sulfate kinase (EC 2.7.1.25). Genes: cysC (PROVALCAL_02444, B6XG69)
  adenosine 5'-phosphosulfate + ATP = 3'-phosphoadenylyl sulfate + ADP + H(+) [RHEA:24152]
Step 3 of 3: phosphoadenylyl-sulfate reductase (thioredoxin) (EC 1.8.4.8). Genes: cysH (PROVALCAL_02448, B6XG73)
  [thioredoxin]-disulfide + sulfite + adenosine 3',5'-bisphosphate + 2 H(+) = [thioredoxin]-dithiol + 3'-phosphoadenylyl sulfate [RHEA:11724]

Sub-pathway: hydrogen sulfide from sulfite (NADPH route)
Step 1 of 1: assimilatory sulfite reductase (NADPH) (EC 1.8.1.2). Genes: cysI (PROVALCAL_02449, B6XG74), cysJ (PROVALCAL_02450, B6XG75)
  hydrogen sulfide + 3 NADP(+) + 3 H2O = sulfite + 3 NADPH + 4 H(+) [RHEA:13801]
